IMP biosynthesis via de novo pathway in Convivina intestini

Class: Purine metabolism. Proteins placed by automatic annotation (unreviewed entries).

Sub-pathway: IMP from 5-formamido-1-(5-phospho-D-ribosyl)imidazole-4-carboxamide
Step 1 of 1: IMP cyclohydrolase (EC 3.5.4.10); phosphoribosylaminoimidazolecarboxamide formyltransferase (EC 2.1.2.3). Genes: purH (C7384_101221, A0A2U1DF40)
  IMP + H2O = 5-formamido-1-(5-phospho-D-ribosyl)imidazole-4-carboxamide [RHEA:18445]
  (6R)-10-formyltetrahydrofolate + 5-amino-1-(5-phospho-beta-D-ribosyl)imidazole-4-carboxamide = 5-formamido-1-(5-phospho-D-ribosyl)imidazole-4-carboxamide + (6S)-5,6,7,8-tetrahydrofolate [RHEA:22192]

Sub-pathway: N(1)-(5-phospho-D-ribosyl)glycinamide from 5-phospho-alpha-D-ribose 1-diphosphate
Step 1 of 2: amidophosphoribosyltransferase (EC 2.4.2.14). Genes: purF (C7384_101224, A0A2U1DFF9)
  5-phospho-beta-D-ribosylamine + L-glutamate + diphosphate = 5-phospho-alpha-D-ribose 1-diphosphate + L-glutamine + H2O [RHEA:14905]
Step 2 of 2: phosphoribosylamine--glycine ligase (EC 6.3.4.13). Genes: purD (C7384_101220, A0A2U1DF47)
  5-phospho-beta-D-ribosylamine + glycine + ATP = N(1)-(5-phospho-beta-D-ribosyl)glycinamide + ADP + phosphate + H(+) [RHEA:17453]

Sub-pathway: N(2)-formyl-N(1)-(5-phospho-D-ribosyl)glycinamide from N(1)-(5-phospho-D-ribosyl)glycinamide (10-formyl THF route)
Step 1 of 1: phosphoribosylglycinamide formyltransferase 1 (EC 2.1.2.2). Genes: purN (C7384_101222, A0A2U1DF57)
  N(1)-(5-phospho-beta-D-ribosyl)glycinamide + (6R)-10-formyltetrahydrofolate = N(2)-formyl-N(1)-(5-phospho-beta-D-ribosyl)glycinamide + (6S)-5,6,7,8-tetrahydrofolate + H(+) [RHEA:15053]

Sub-pathway: 5-amino-1-(5-phospho-D-ribosyl)imidazole from N(2)-formyl-N(1)-(5-phospho-D-ribosyl)glycinamide
Step 1 of 2: phosphoribosylformylglycinamidine synthase (EC 6.3.5.3). Genes: purL (C7384_101225, A0A2U1DF59), purS (C7384_101227, A0A2U1DFJ1)
  N(2)-formyl-N(1)-(5-phospho-beta-D-ribosyl)glycinamide + L-glutamine + ATP + H2O = 2-formamido-N(1)-(5-O-phospho-beta-D-ribosyl)acetamidine + L-glutamate + ADP + phosphate + H(+) [RHEA:17129]
Step 1 of 2: phosphoribosylformylglycinamidine synthase (EC 6.3.5.3); glutaminase (EC 3.5.1.2). Genes: purQ (C7384_101226, A0A2U1DF55)
  N(2)-formyl-N(1)-(5-phospho-beta-D-ribosyl)glycinamide + L-glutamine + ATP + H2O = 2-formamido-N(1)-(5-O-phospho-beta-D-ribosyl)acetamidine + L-glutamate + ADP + phosphate + H(+) [RHEA:17129]
  L-glutamine + H2O = L-glutamate + NH4(+) [RHEA:15889]
Step 2 of 2: phosphoribosylformylglycinamidine cyclo-ligase (EC 6.3.3.1). Genes: purM (C7384_101223, A0A2U1DF63)
  2-formamido-N(1)-(5-O-phospho-beta-D-ribosyl)acetamidine + ATP = 5-amino-1-(5-phospho-beta-D-ribosyl)imidazole + ADP + phosphate + H(+) [RHEA:23032]

Sub-pathway: 5-amino-1-(5-phospho-D-ribosyl)imidazole-4-carboxylate from 5-amino-1-(5-phospho-D-ribosyl)imidazole (N5-CAIR route)
Step 1 of 2: 5-(carboxyamino)imidazole ribonucleotide synthase (EC 6.3.4.18). Genes: purK (C7384_101229, A0A2U1DF71)
  5-amino-1-(5-phospho-beta-D-ribosyl)imidazole + hydrogencarbonate + ATP = 5-carboxyamino-1-(5-phospho-D-ribosyl)imidazole + ADP + phosphate + 2 H(+) [RHEA:19317]
Step 2 of 2: 5-(carboxyamino)imidazole ribonucleotide mutase (EC 5.4.99.18). Genes: purE (C7384_101230, A0A2U1DF56)
  5-carboxyamino-1-(5-phospho-D-ribosyl)imidazole + H(+) = 5-amino-1-(5-phospho-D-ribosyl)imidazole-4-carboxylate [RHEA:13193]

Sub-pathway: 5-amino-1-(5-phospho-D-ribosyl)imidazole-4-carboxamide from 5-amino-1-(5-phospho-D-ribosyl)imidazole-4-carboxylate
Step 1 of 2: phosphoribosylaminoimidazolesuccinocarboxamide synthase (EC 6.3.2.6). Genes: purC (C7384_101228, A0A2U1DF53)
  5-amino-1-(5-phospho-D-ribosyl)imidazole-4-carboxylate + L-aspartate + ATP = (2S)-2-[5-amino-1-(5-phospho-beta-D-ribosyl)imidazole-4-carboxamido]succinate + ADP + phosphate + 2 H(+) [RHEA:22628]
Step 2 of 2: adenylosuccinate lyase (EC 4.3.2.2). Genes: C7384_101217 (A0A2U1DFI1)
  (2S)-2-[5-amino-1-(5-phospho-beta-D-ribosyl)imidazole-4-carboxamido]succinate = 5-amino-1-(5-phospho-beta-D-ribosyl)imidazole-4-carboxamide + fumarate [RHEA:23920]
  N(6)-(1,2-dicarboxyethyl)-AMP = fumarate + AMP [RHEA:16853]
